Amino acid metabolism > degradation > lysine > bifunctional lysine ketoglutarate reductase and saccharopine dehydrogenase
Miscanthus sinensis, MapMan bin assignment (PLAZA 5.0)

Identifier: 4.2.4.1
Parent bin: Amino acid metabolism > degradation > lysine

Genes assigned to this bin (2):
- Misin07G516400
- Misin07G516600
